Lysine biosynthesis - Ichthyobacterium seriolicida
KEGG pathway ise00300
Organism: Ichthyobacterium seriolicida (Prokaryotes > Bacteria > Bacteroidota > Ichthyobacterium)
Projected from a reference pathway through KEGG orthologs, so not all of it need apply to this organism.
Class: Metabolism > Amino acid metabolism

[Lysine biosynthesis, succinyl-DAP pathway, aspartate => lysine (module M00016, partly present)]
Step 1: L-Aspartate => 4-Phospho-L-aspartate. Reaction R00480. No gene is listed for this step.
Step 2: 4-Phospho-L-aspartate => L-Aspartate 4-semialdehyde. L-Aspartate 4-semialdehyde + Orthophosphate + NADP+ <=> 4-Phospho-L-aspartate + NADPH + H+ (R02291, EC 1.2.1.11). Catalysed by aspartate-semialdehyde dehydrogenase: JBKA6_1208.
Step 3: L-Aspartate 4-semialdehyde => (2S,4S)-4-Hydroxy-2,3,4,5-tetrahydrodipicolinate. L-Aspartate 4-semialdehyde + Pyruvate <=> (2S,4S)-4-Hydroxy-2,3,4,5-tetrahydrodipicolinate + H2O (R10147, EC 4.3.3.7). Catalysed by 4-hydroxy-tetrahydrodipicolinate synthase: JBKA6_0513.
Step 4: (2S,4S)-4-Hydroxy-2,3,4,5-tetrahydrodipicolinate => 2,3,4,5-Tetrahydrodipicolinate. 2,3,4,5-Tetrahydrodipicolinate + NAD+ + H2O <=> (2S,4S)-4-Hydroxy-2,3,4,5-tetrahydrodipicolinate + NADH + H+ (R04198, EC 1.17.1.8). Catalysed by 4-hydroxy-tetrahydrodipicolinate reductase: JBKA6_0279. Alternatively: 2,3,4,5-Tetrahydrodipicolinate + NADP+ + H2O <=> (2S,4S)-4-Hydroxy-2,3,4,5-tetrahydrodipicolinate + NADPH + H+ (R04199, EC 1.17.1.8). Catalysed by 4-hydroxy-tetrahydrodipicolinate reductase: JBKA6_0279.
Step 5: 2,3,4,5-Tetrahydrodipicolinate => N-Succinyl-2-L-amino-6-oxoheptanedioate. Succinyl-CoA + 2,3,4,5-Tetrahydrodipicolinate + H2O <=> CoA + N-Succinyl-2-L-amino-6-oxoheptanedioate (R04365, EC 2.3.1.117). Catalysed by 2,3,4,5-tetrahydropyridine-2,6-dicarboxylate N-succinyltransferase: JBKA6_0404.
Step 6: N-Succinyl-2-L-amino-6-oxoheptanedioate <=> N-Succinyl-LL-2,6-diaminoheptanedioate. Reaction R04475. No gene is listed for this step.
Step 7: N-Succinyl-LL-2,6-diaminoheptanedioate => LL-2,6-Diaminoheptanedioate. Reaction R02734. No gene is listed for this step.
Step 8: LL-2,6-Diaminoheptanedioate <=> meso-2,6-Diaminoheptanedioate (R02735, EC 5.1.1.7). Catalysed by diaminopimelate epimerase: JBKA6_0500.
Step 9: meso-2,6-Diaminoheptanedioate => L-Lysine. Reaction R00451. No gene is listed for this step.

[Further reactions]
meso-2,6-Diaminoheptanedioate => UDP-N-acetylmuramoyl-L-alanyl-gamma-D-glutamyl-meso-2,6-diaminopimelate. ATP + UDP-N-acetylmuramoyl-L-alanyl-D-glutamate + meso-2,6-Diaminoheptanedioate <=> ADP + Orthophosphate + UDP-N-acetylmuramoyl-L-alanyl-gamma-D-glutamyl-meso-2,6-diaminopimelate (R02788, EC 6.3.2.13). Catalysed by UDP-N-acetylmuramoyl-L-alanyl-D-glutamate--2,6-diaminopimelate ligase: JBKA6_1244.
UDP-N-acetylmuramoyl-L-alanyl-gamma-D-glutamyl-meso-2,6-diaminopimelate => UDP-N-acetylmuramoyl-L-alanyl-D-glutamyl-6-carboxy-L-lysyl-D-alanyl-D-alanine. ATP + UDP-N-acetylmuramoyl-L-alanyl-gamma-D-glutamyl-meso-2,6-diaminopimelate + D-Alanyl-D-alanine <=> ADP + Orthophosphate + UDP-N-acetylmuramoyl-L-alanyl-D-glutamyl-6-carboxy-L-lysyl-D-alanyl-D-alanine (R04617, EC 6.3.2.10). Catalysed by Alr-MurF fusion protein: JBKA6_1112; UDP-N-acetylmuramoyl-tripeptide--D-alanyl-D-alanine ligase: JBKA6_1397.

[Compounds on the reference map, across all species]
Acetyl-CoA; 2-Oxoglutarate; L-Lysine; L-Aspartate; L-Homoserine; 2-Oxoadipate; L-Aspartate 4-semialdehyde; N6-(L-1,3-Dicarboxypropyl)-L-lysine; LL-2,6-Diaminoheptanedioate; meso-2,6-Diaminoheptanedioate; L-2-Aminoadipate; (R)-2-Hydroxybutane-1,2,4-tricarboxylate; 4-Phospho-L-aspartate; L-2-Amino-6-oxoheptanedioate; 2,3,4,5-Tetrahydrodipicolinate; (Z)-But-1-ene-1,2,4-tricarboxylate; L-2-Aminoadipate 6-semialdehyde; N6-Acetyl-LL-2,6-diaminoheptanedioate; N-Succinyl-LL-2,6-diaminoheptanedioate; N-Succinyl-2-L-amino-6-oxoheptanedioate; UDP-N-acetylmuramoyl-L-alanyl-gamma-D-glutamyl-meso-2,6-diaminopimelate; UDP-N-acetylmuramoyl-L-alanyl-D-glutamyl-6-carboxy-L-lysyl-D-alanyl-D-alanine; alpha-Aminoadipoyl-S-acyl enzyme; N-Acetyl-L-2-amino-6-oxopimelate; L-2-Aminoadipate adenylate; Homoisocitrate; L-Pyrrolysine; LysW-gamma-L-alpha-aminoadipate; LysW-gamma-L-alpha-aminoadipyl 6-phosphate; LysW-gamma-L-alpha-aminoadipate 6-semialdehyde; LysW-gamma-L-lysine; (2S,4S)-4-Hydroxy-2,3,4,5-tetrahydrodipicolinate; (2R,3R)-3-Methylornithine; (2R,3R)-3-Methylornithinyl-N6-lysine; (2R,3R)-3-Methylglutamyl-5-semialdehyde-N6-lysine

[Related pathways]
Glycolysis / Gluconeogenesis; Citrate cycle (TCA cycle); Alanine, aspartate and glutamate metabolism; Glycine, serine and threonine metabolism; Lysine degradation; Peptidoglycan biosynthesis; Pyruvate metabolism
